A KEGG organism pathway
Organism: Algirhabdus cladophorae (Prokaryotes > Bacteria > Alphaproteobacteria > Algirhabdus)
Projected from a reference pathway through KEGG orthologs, so not all of it need apply to this organism.
Only part of this genome's gene assignments is listed here.

[Reactions]
* O-Phospho-4-hydroxy-L-threonine => 2-Amino-3-oxo-4-phosphonooxybutyrate. O-Phospho-4-hydroxy-L-threonine + NAD+ <=> 2-Amino-3-oxo-4-phosphonooxybutyrate + NADH + H+ (R05681, EC 1.1.1.262). Catalysed by 4-hydroxythreonine-4-phosphate dehydrogenase: pdxA (ACIRQ6_08540).
* 2-Amino-3-oxo-4-phosphonooxybutyrate => 3-Amino-2-oxopropyl phosphate. 2-Amino-3-oxo-4-phosphonooxybutyrate <=> 3-Amino-2-oxopropyl phosphate + CO2 (R07406, EC 1.1.1.262). Catalysed by 4-hydroxythreonine-4-phosphate dehydrogenase: pdxA.
* Pyridoxine phosphate => Pyridoxal phosphate. Pyridoxine phosphate + Oxygen <=> Hydrogen peroxide + Pyridoxal phosphate (R00278, EC 1.4.3.5). Catalysed by pyridoxamine 5'-phosphate oxidase: pdxH (ACIRQ6_06190).
* O-Phospho-4-hydroxy-L-threonine => 4-Hydroxy-L-threonine. O-Phospho-4-hydroxy-L-threonine + H2O <=> 4-Hydroxy-L-threonine + Orthophosphate (R05086, EC 4.2.3.1). Catalysed by threonine synthase: thrC (ACIRQ6_13175).
* Pyridoxine <=> Pyridoxal. Pyridoxine + Oxygen <=> Pyridoxal + Hydrogen peroxide (R01711, EC 1.4.3.5). Catalysed by pyridoxamine 5'-phosphate oxidase: pdxH.
* Pyridoxamine phosphate => Pyridoxal phosphate. Pyridoxamine phosphate + H2O + Oxygen <=> Pyridoxal phosphate + Ammonia + Hydrogen peroxide (R00277, EC 1.4.3.5). Catalysed by pyridoxamine 5'-phosphate oxidase: pdxH.
* Pyridoxamine <=> Pyridoxal. Pyridoxamine + H2O + Oxygen <=> Pyridoxal + Ammonia + Hydrogen peroxide (R01710, EC 1.4.3.5). Catalysed by pyridoxamine 5'-phosphate oxidase: pdxH.

Name of this pathway: Vitamin B6 metabolism - Algirhabdus cladophorae
KEGG pathway acld00750
Class: Metabolism > Metabolism of cofactors and vitamins
